Translation factors in Ferrovum myxofaciens

Genome GCF_013181415.1 (Betaproteobacteria); 10 of 21 orthologous groups present.

- TufA, Translation elongation factor EF-Tu, a GTPase (COG0050): HO274_RS08935 (WP_062187353.1, 396 aa)
- Pth, Peptidyl-tRNA hydrolase (COG0193; EC 3.1.1.29): HO274_RS05400 (WP_273121972.1, 193 aa)
  an N-acyl-L-alpha-aminoacyl-tRNA + H2O = an N-acyl-L-amino acid + a tRNA + H(+)
- PrfA, Protein chain release factor RF1 (COG0216): HO274_RS05615 (WP_273122037.1, 362 aa)
- Efp, Translation elongation factor P (EF-P)/translation initiation factor 5A (eIF-5A) (COG0231): HO274_RS12490 (WP_031597498.1, 186 aa)
- Tsf, Translation elongation factor EF-Ts (COG0264): HO274_RS06685 (WP_062187839.1, 294 aa)
- InfC, Translation initiation factor IF-3 (COG0290): HO274_RS04585 (WP_082783237.1, 197 aa)
- InfA, Translation initiation factor IF-1 (COG0361): HO274_RS09115 (WP_031597169.1, 72 aa)
- FusA, Translation elongation factor EF-G, a GTPase (COG0480): HO274_RS08995 (WP_031596363.1, 697 aa)
- InfB, Translation initiation factor IF-2, a GTPase (COG0532): HO274_RS03310 (WP_273121485.1, 952 aa)
- PrfB, Protein chain release factor PrfB (COG1186): HO274_RS06055 (WP_273122282.1, 342 aa)
Not found in this genome: SUI1 (COG0023), SUI2 (COG1093), GCD2 (COG1184), eRF1 (COG1503), GCD7 (COG1601), TIF6 (COG1976), EFB1 (COG2092), SelB (COG3276), PrfC (COG4108), TEF1 (COG5256), GCD11 (COG5257)
